Organism: Quercus lobata. Proteins placed by automatic annotation (unreviewed entries).

Sub-pathway: 4-methyl-5-(2-phosphoethyl)-thiazole from 5-(2-hydroxyethyl)-4-methylthiazole
Step 1 of 1: hydroxyethylthiazole kinase (EC 2.7.1.50). Genes: LOC115995100 (A0A7N2LZE1)
  5-(2-hydroxyethyl)-4-methylthiazole + ATP = 4-methyl-5-(2-phosphooxyethyl)-thiazole + ADP + H(+) [RHEA:24212]

Sub-pathway: thiamine diphosphate from thiamine
Step 1 of 1: thiamine diphosphokinase (EC 2.7.6.2). Genes: LOC115969954 (A0A7N2N3T3)
  thiamine + ATP = thiamine diphosphate + AMP + H(+) [RHEA:11576]

Sub-pathway: thiamine phosphate from 4-amino-2-methyl-5-diphosphomethylpyrimidine and 4-methyl-5-(2-phosphoethyl)-thiazole
Step 1 of 1: thiamine phosphate synthase (EC 2.5.1.3); hydroxymethylpyrimidine kinase (EC 2.7.1.49). Genes: LOC115977498 (A0A7N2L1U5)
  4-methyl-5-(2-phosphooxyethyl)-thiazole + 4-amino-2-methyl-5-(diphosphooxymethyl)pyrimidine + H(+) = thiamine phosphate + diphosphate [RHEA:22328]
  2-[(2R,5Z)-2-carboxy-4-methylthiazol-5(2H)-ylidene]ethyl phosphate + 4-amino-2-methyl-5-(diphosphooxymethyl)pyrimidine + 2 H(+) = thiamine phosphate + CO2 + diphosphate [RHEA:47844]
  2-(2-carboxy-4-methylthiazol-5-yl)ethyl phosphate + 4-amino-2-methyl-5-(diphosphooxymethyl)pyrimidine + 2 H(+) = thiamine phosphate + CO2 + diphosphate [RHEA:47848]
  4-amino-5-hydroxymethyl-2-methylpyrimidine + ATP = 4-amino-2-methyl-5-(phosphooxymethyl)pyrimidine + ADP + H(+) [RHEA:23096]

Pathway: thiamine diphosphate biosynthesis (cofactor biosynthesis) in Quercus lobata.
